# Ascorbate and aldarate metabolism - Chryseobacterium bernardetii
KEGG pathway cben00053
Organism: Chryseobacterium bernardetii (Prokaryotes > Bacteria > Bacteroidota > Chryseobacterium)
Derived from the reference map by orthology, which does not show that the pathway is active here.
Class: Metabolism > Carbohydrate metabolism

UDP-GlcA/GalA biosynthesis, UDP-Glc => UDP-GlcA => UDP-GalA (module M00999, complete in this genome):
1) UDP-glucose => UDP-glucuronate. UDP-glucose + H2O + 2 NAD+ <=> UDP-glucuronate + 2 NADH + 2 H+ (R00286, EC 1.1.1.22). Catalysed by UDPglucose 6-dehydrogenase: EG339_07350.
2) UDP-glucuronate <=> UDP-D-galacturonate (R01385, EC 5.1.3.6). Catalysed by UDP-glucuronate 4-epimerase: EG339_05005.

Further reactions:
L-Gulonate <=> L-Gulono-1,4-lactone. L-Gulono-1,4-lactone + H2O <=> L-Gulonate (R02933, EC 3.1.1.17). Catalysed by gluconolactonase: EG339_13835.
L-Ribulose 5-phosphate <=> D-Xylulose 5-phosphate (R05850, EC 5.1.3.4). Catalysed by L-ribulose-5-phosphate 4-epimerase: EG339_15230.
L-Galactose => L-Galactono-1,4-lactone. L-Galactose + NAD+ <=> L-Galactono-1,4-lactone + NADH + H+ (R07675, EC 1.1.1.122). Catalysed by D-threo-aldose 1-dehydrogenase: EG339_18240.
D-Glucuronolactone <=> D-Glucarate. D-Glucuronolactone + NAD+ + 2 H2O <=> D-Glucarate + NADH + H+ (R02957, EC 1.2.1.3). Catalysed by aldehyde dehydrogenase (NAD+): EG339_19210.
2,5-Dioxopentanoate <=> 2-Oxoglutarate. 2,5-Dioxopentanoate + NADP+ + H2O <=> 2-Oxoglutarate + NADPH + H+ (R00264, EC 1.2.1.26, 1.2.1.3). Catalysed by aldehyde dehydrogenase (NAD+): EG339_19210; 2,5-dioxopentanoate dehydrogenase: EG339_18305.

Modules complete in this genome:
UDP-GlcA/GalA biosynthesis, UDP-Glc => UDP-GlcA => UDP-GalA (M00999)
